# Selenocompound metabolism - Sulfurimonas marina
KEGG pathway smax00450
Organism: Sulfurimonas marina (Prokaryotes > Bacteria > Campylobacterota > Sulfurimonas)
Projected from a reference pathway through KEGG orthologs, so not all of it need apply to this organism.
Only part of this genome's gene assignments is listed here.
Class: Metabolism > Metabolism of other amino acids

Reactions:
* Selenate => Adenylyl selenate. ATP + Selenate <=> Diphosphate + Adenylyl selenate (R04929, EC 2.7.7.4). Catalysed by sulfate adenylyltransferase: FJR03_03545.
* Selenohomocysteine => L-Selenomethionine. Selenohomocysteine + 5-Methyltetrahydropteroyltri-L-glutamate <=> L-Selenomethionine + Tetrahydropteroyltri-L-glutamate (R09365, EC 2.1.1.13). Catalysed by 5-methyltetrahydrofolate--homocysteine methyltransferase: metH (FJR03_11110).
* L-Selenomethionine => Selenomethionyl-tRNA(Met). ATP + L-Selenomethionine + tRNA(Met) <=> AMP + Diphosphate + Selenomethionyl-tRNA(Met) (R04773, EC 6.1.1.10). Catalysed by methionyl-tRNA synthetase: metG (FJR03_05810).
* Selenite => Hydrogen selenide. Hydrogen selenide + 3 NADP+ + 3 H2O <=> Selenite + 3 NADPH + 5 H+ (R03596, EC 1.8.1.9). Catalysed by thioredoxin reductase (NADPH): trxB (FJR03_09500), FJR03_10810.
* Methylselenic acid => Methaneselenol. 2 NADPH + 2 H+ + Methylselenic acid <=> 2 NADP+ + 2 H2O + Methaneselenol (R09372, EC 1.8.1.9). Catalysed by thioredoxin reductase (NADPH): trxB, FJR03_10810.
